A KEGG organism pathway
Organism: Bacillus haimaensis (Prokaryotes > Bacteria > Bacilli > Bacillus)
Projected from a reference pathway through KEGG orthologs, so not all of it need apply to this organism.
Only part of this genome's gene assignments is listed here.

Reaction sequence 1
1. D-Fructose 6-phosphate + D-Glyceraldehyde 3-phosphate <=> D-Erythrose 4-phosphate + D-Xylulose 5-phosphate (R01067, EC 2.2.1.1). Catalysed by transketolase: tkt (ABN702_09660).
2. D-Erythrose 4-phosphate + D-Fructose 6-phosphate <=> Sedoheptulose 7-phosphate + D-Glyceraldehyde 3-phosphate. Sedoheptulose 7-phosphate + D-Glyceraldehyde 3-phosphate <=> D-Erythrose 4-phosphate + D-Fructose 6-phosphate (R08575, EC 2.2.1.2). Catalysed by transaldolase: fsa (ABN702_21420).
3. Sedoheptulose 7-phosphate + D-Glyceraldehyde 3-phosphate <=> D-Ribose 5-phosphate + D-Xylulose 5-phosphate (R01641, EC 2.2.1.1). Catalysed by transketolase: tkt.
4. D-Xylulose 5-phosphate <=> D-Ribulose 5-phosphate. D-Ribulose 5-phosphate <=> D-Xylulose 5-phosphate (R01529, EC 5.1.3.1). Catalysed by ribulose-phosphate 3-epimerase: rpe (ABN702_10390).
5. D-Ribulose 5-phosphate <=> D-Ribose 5-phosphate. D-Ribose 5-phosphate <=> D-Ribulose 5-phosphate (R01056, EC 5.3.1.6). Catalysed by ribose 5-phosphate isomerase B: ABN702_20850.

Reaction sequence 2 (genes listed for only part of it)
1. D-Ribulose 5-phosphate + Formaldehyde <=> D-arabino-Hex-3-ulose 6-phosphate (R05338, EC 4.1.2.43). Catalysed by 3-hexulose-6-phosphate synthase: hxlA (ABN702_05565), hxlA (ABN702_06120).
2. D-arabino-Hex-3-ulose 6-phosphate <=> D-Fructose 6-phosphate (R05339, EC 5.3.1.27). Catalysed by 6-phospho-3-hexuloisomerase: hxlB (ABN702_06115).
3. D-Fructose 6-phosphate => D-Fructose 1,6-bisphosphate. ATP + D-Fructose 6-phosphate <=> ADP + D-Fructose 1,6-bisphosphate (R00756, EC 2.7.1.11). Catalysed by 6-phosphofructokinase 1: pfkA (ABN702_03035), pfkA (ABN702_04500).
4. D-Fructose 1,6-bisphosphate <=> D-Glyceraldehyde 3-phosphate. Reaction R01068.

Reaction sequence 3 (genes listed for only part of it)
1. beta-D-Glucose 6-phosphate => D-Glucono-1,5-lactone 6-phosphate. beta-D-Glucose 6-phosphate + NADP+ <=> D-Glucono-1,5-lactone 6-phosphate + NADPH + H+ (R02736, EC 1.1.1.363, 1.1.1.49). Catalysed by glucose-6-phosphate 1-dehydrogenase: zwf (ABN702_05575), zwf (ABN702_21175). Alternatively: beta-D-Glucose 6-phosphate + NAD+ <=> D-Glucono-1,5-lactone 6-phosphate + NADH + H+ (R10907, EC 1.1.1.363). Catalysed by glucose-6-phosphate 1-dehydrogenase: zwf.
2. D-Glucono-1,5-lactone 6-phosphate => 6-Phospho-D-gluconate. Reaction R02035.
3. 6-Phospho-D-gluconate => D-Ribulose 5-phosphate. 6-Phospho-D-gluconate + NADP+ <=> D-Ribulose 5-phosphate + CO2 + NADPH + H+ (R01528, EC 1.1.1.44). Catalysed by 6-phosphogluconate dehydrogenase: gnd (ABN702_00385), gnd (ABN702_05580), gndA (ABN702_21165). Alternatively: 6-Phospho-D-gluconate + NAD+ <=> D-Ribulose 5-phosphate + CO2 + NADH + H+ (R10221, EC 1.1.1.343). Catalysed by 6-phosphogluconate dehydrogenase: gnd, gndA.
4. D-Ribulose 5-phosphate <=> D-Xylulose 5-phosphate. Reaction R01529 (rpe), as in step 4 of reaction sequence 1.
5. From the product of step 3: D-Ribulose 5-phosphate <=> D-Ribose 5-phosphate. Reaction R01056 (ABN702_20850), as in step 5 of reaction sequence 1.
6. D-Ribose 5-phosphate + D-Xylulose 5-phosphate <=> Sedoheptulose 7-phosphate + D-Glyceraldehyde 3-phosphate. Reaction R01641 (tkt), as in step 3 of reaction sequence 1.
7. Sedoheptulose 7-phosphate + D-Glyceraldehyde 3-phosphate <=> D-Erythrose 4-phosphate + D-Fructose 6-phosphate. Reaction R08575 (fsa), as in step 2 of reaction sequence 1.
8. D-Erythrose 4-phosphate + D-Xylulose 5-phosphate <=> D-Fructose 6-phosphate + D-Glyceraldehyde 3-phosphate. Reaction R01067 (tkt), as in step 1 of reaction sequence 1.
9. D-Fructose 6-phosphate <=> alpha-D-Glucose 6-phosphate. Reaction R13199.
10. alpha-D-Glucose 6-phosphate <=> beta-D-Glucose 6-phosphate. Reaction R02739.

Further reactions
D-Fructose 1,6-bisphosphate => D-Fructose 6-phosphate. D-Fructose 1,6-bisphosphate + H2O <=> D-Fructose 6-phosphate + Orthophosphate (R00762, EC 3.1.3.11). Catalysed by fructose-1,6-bisphosphatase II: glpX (ABN702_21430).
alpha-D-Ribose 1-phosphate <=> D-Ribose 5-phosphate (R01057, EC 5.4.2.7). Catalysed by phosphopentomutase: deoB (ABN702_06590).
2-Deoxy-D-ribose 1-phosphate <=> 2-Deoxy-D-ribose 5-phosphate (R02749, EC 5.4.2.7). Catalysed by phosphopentomutase: deoB.
2-Deoxy-D-ribose 5-phosphate <=> D-Glyceraldehyde 3-phosphate. 2-Deoxy-D-ribose 5-phosphate <=> D-Glyceraldehyde 3-phosphate + Acetaldehyde (R01066, EC 4.1.2.4). Catalysed by deoxyribose-phosphate aldolase: deoC (ABN702_04260), deoC (ABN702_20870).

This pathway is Pentose phosphate pathway - Bacillus haimaensis.
KEGG pathway bham00030
Class: Metabolism > Carbohydrate metabolism

Modules complete in this genome
Formaldehyde assimilation, ribulose monophosphate pathway (M00345)
Pentose phosphate pathway, non-oxidative phase, fructose-6P => ribose-5P (M00007)
